(S)-allantoin degradation in Pseudomonas nabeulensis

Class: Nitrogen metabolism. Proteins placed by automatic annotation (unreviewed entries).

Sub-pathway: (S)-ureidoglycolate from allantoate (aminidohydrolase route)
Step 1 of 1: allantoicase (EC 3.5.3.4). Genes: alc (DYL61_26220, A0A4Z0AMI3)
  allantoate + H2O = (S)-ureidoglycolate + urea [RHEA:11016]

Not placed at a step:
Member: ureidoglycolate lyase (EC 4.3.2.3). Genes: allA (DYL61_26225, A0A4Z0ALD4)
  (S)-ureidoglycolate = urea + glyoxylate [RHEA:11304]
